Organism: Buttiauxella warmboldiae. Proteins placed by automatic annotation (unreviewed entries).

Sub-pathway: iminoaspartate from L-aspartate (oxidase route)
Step 1 of 1: L-aspartate oxidase (EC 1.4.3.16). Genes: EHN07_12610 (A0A3N5E5D3)
  L-aspartate + O2 = iminosuccinate + H2O2 [RHEA:25876]

Sub-pathway: nicotinate D-ribonucleotide from nicotinate
Step 1 of 1: nicotinate phosphoribosyltransferase (EC 6.3.4.21). Genes: pncB (EHN07_17785, A0A3N5DVK8)
  5-phospho-alpha-D-ribose 1-diphosphate + nicotinate + ATP + H2O = nicotinate beta-D-ribonucleotide + ADP + phosphate + diphosphate [RHEA:36163]

Sub-pathway: deamido-NAD(+) from nicotinate D-ribonucleotide
Step 1 of 1: nicotinate-nucleotide adenylyltransferase (EC 2.7.7.18). Genes: nadD (EHN07_11380, A0A3N5DMT6)
  nicotinate beta-D-ribonucleotide + ATP + H(+) = deamido-NAD(+) + diphosphate [RHEA:22860]

Sub-pathway: NAD(+) from deamido-NAD(+) (ammonia route)
Step 1 of 1: NAD(+) synthase (EC 6.3.1.5). Genes: nadE (EHN07_12780, A0A3N5DEU3)
  deamido-NAD(+) + NH4(+) + ATP = AMP + diphosphate + NAD(+) + H(+) [RHEA:21188]

Sub-pathway: quinolinate from iminoaspartate
Step 1 of 1: quinolinate synthase (EC 2.5.1.72). Genes: nadA (EHN07_02595, A0A3N5ECR2)
  iminosuccinate + dihydroxyacetone phosphate = quinolinate + phosphate + 2 H2O + H(+) [RHEA:25888]

Not placed at a step:
Other members. Genes: EHN07_00805 (A0A3N5DTE6)

Pathway: NAD(+) biosynthesis (cofactor biosynthesis) in Buttiauxella warmboldiae.
